Nitrogen metabolism - Staphylococcus pseudintermedius HKU10-03
KEGG pathway ssd00910
Organism: Staphylococcus pseudintermedius HKU10-03 (Prokaryotes > Bacteria > Bacilli > Staphylococcus)
Genes are placed on KEGG's reference pathway by orthology. The organism may not use every step.
Class: Metabolism > Energy metabolism

## Assimilatory nitrate reduction, nitrate => ammonia (module M00531, partly present)
(1) Nitrate <=> Nitrite. Nitrite + Acceptor + H2O <=> Nitrate + Reduced acceptor (R00798, EC 1.7.99.-). Catalysed by nitrate reductase / nitrite oxidoreductase, alpha subunit: SPSINT_2068; nitrate reductase / nitrite oxidoreductase, beta subunit: SPSINT_2067; nitrate reductase gamma subunit: SPSINT_2065.
(2) Nitrite => Ammonia. Ammonia + 3 NAD+ + 2 H2O <=> Nitrite + 3 NADH + 3 H+ (R00787, EC 1.7.1.4). Catalysed by nitrite reductase [NAD(P)H] small subunit: SPSINT_2072; nitrite reductase [NAD(P)H] large subunit: SPSINT_2073. Alternatively: Ammonia + 3 NADP+ + 2 H2O <=> Nitrite + 3 NADPH + 3 H+ (R00789, EC 1.7.1.4). Catalysed by nitrite reductase [NAD(P)H] small subunit: SPSINT_2072; nitrite reductase [NAD(P)H] large subunit: SPSINT_2073.

## Further reactions
- Nitrate => Nitrite. Nitrate + Hydroquinone <=> Nitrite + Quinone + H2O (R09497, EC 1.7.5.1). Catalysed by nitrate reductase / nitrite oxidoreductase, alpha subunit: SPSINT_2068; nitrate reductase / nitrite oxidoreductase, beta subunit: SPSINT_2067; nitrate reductase gamma subunit: SPSINT_2065.
- Carbamoyl phosphate => Carbamate. ATP + Carbamate <=> ADP + Carbamoyl phosphate (R01395, EC 2.7.2.2). Catalysed by carbamate kinase: SPSINT_2399.
- Ammonia => L-Glutamine. ATP + L-Glutamate + Ammonia <=> ADP + Orthophosphate + L-Glutamine (R00253, EC 6.3.1.2). Catalysed by glutamine synthetase: SPSINT_1043.
- L-Glutamate <=> Ammonia. L-Glutamate + NAD+ + H2O <=> 2-Oxoglutarate + Ammonia + NADH + H+ (R00243, EC 1.4.1.2). Catalysed by glutamate dehydrogenase: SPSINT_0645.
- L-Glutamate <=> Ammonia. L-Glutamate + NADP+ + H2O <=> 2-Oxoglutarate + Ammonia + NADPH + H+ (R00248, EC 1.4.1.13). Catalysed by glutamate synthase (NADPH) large chain: SPSINT_0134; glutamate synthase (NADPH) small chain: SPSINT_0135.
- L-Glutamine => L-Glutamate. 2 L-Glutamate + NADP+ <=> L-Glutamine + 2-Oxoglutarate + NADPH + H+ (R00114, EC 1.4.1.13). Catalysed by glutamate synthase (NADPH) large chain: SPSINT_0134; glutamate synthase (NADPH) small chain: SPSINT_0135.
- CO2 => HCO3-. HCO3- + H+ <=> CO2 + H2O (R10092, EC 4.2.1.1). Catalysed by carbonic anhydrase: SPSINT_1635.
- Formamide => Ammonia + Formate. Formamide + H2O <=> Formate + Ammonia (R00524, EC 3.5.1.49). Catalysed by formamidase: SPSINT_0638.
